Pyrimidine metabolism in Streptomyces reticuli
Subsystem of KBase model GCF_001511815.1, a genome-scale metabolic model of Streptomyces reticuli. It holds 49 reactions and 41 genes.
The model file names no subsystems; reactions are grouped by the subsystem or pathway that their identifiers have in BiGG, VMH, KEGG or MetaCyc, so a group may be only a fragment of its pathway.

reaction | equation | compartment | EC | gene rule | PMID
rxn00364_c0: ATP:CMP phosphotransferase | ATP + CMP + H+ <-> ADP + CDP | cytosol | 2.7.4.14, 2.7.4.25 | TUE45_RS11050 | -
rxn06076_c0: 2'-Deoxycytidine diphosphate:oxidized-thioredoxin 2'-oxidoreductase | CDP + trdrd -> H2O + dCDP + trdox | cytosol | 1.17.4.1 | (TUE45_RS28290 and TUE45_RS14175) or (TUE45_RS28295 and TUE45_RS14170) | -
rxn01673_c0: ATP:dCDP phosphotransferase | ATP + dCDP <-> ADP + dCTP | cytosol | 2.7.4.6 | TUE45_RS15900 and TUE45_RS14115 | -
rxn01672_c0: dCTP aminohydrolase | H2O + H+ + dCTP -> NH3 + dUTP | cytosol | 3.5.4.13 | TUE45_RS20110 | -
rxn01678_c0: ATP:dUDP phosphotransferase | ATP + dUDP <-> ADP + dUTP | cytosol | 2.7.4.6 | TUE45_RS15900 and TUE45_RS14115 | -
rxn01519_c0: dUTP nucleotidohydrolase | H2O + dUTP -> PPi + 2 H+ + dUMP | cytosol | 3.6.1.19, 3.6.1.23 | TUE45_RS31440 | -
rxn01518_c0: ATP:deoxyuridine 5'-phosphotransferase | ATP + Deoxyuridine <-> ADP + H+ + dUMP | cytosol | 2.7.1.21 | TUE45_RS31365 | -
rxn01521_c0: 2'-Deoxyuridine 5'-monophosphate phosphohydrolase | H2O + dUMP -> Phosphate + Deoxyuridine | cytosol | 3.1.3.5 | TUE45_RS23125 | -
rxn01799_c0: deoxyuridine:orthophosphate 2-deoxy-D-ribosyltransferase | Phosphate + Deoxyuridine <-> Uracil + deoxyribose-1-phosphate | cytosol | 2.4.2.1, 2.4.2.23, 2.4.2.3 | TUE45_RS26900 | -
rxn00776_c0: uracil hydro-lyase (adding D-ribose 5-phosphate;pseudouridine-5'-phosphate-forming) | Uracil + ribose-5-phosphate -> H2O + Pseudouridine 5'-phosphate | cytosol | 3.2.-.-, 4.2.1.70 | (TUE45_RS30595 and TUE45_RS25875) or (TUE45_RS12880 and TUE45_RS11085) | -
rxn00711_c0: UMP:diphosphate phospho-alpha-D-ribosyltransferase | Uracil + PRPP -> PPi + H+ + UMP | cytosol | 2.4.2.9 | TUE45_RS18280 and TUE45_RS09380 | -
rxn00708_c0: Uridine 5'-monophosphate phosphohydrolase | H2O + UMP -> Phosphate + Uridine | cytosol | 3.1.3.5 | TUE45_RS23125 | -
rxn00713_c0: GTP:uridine 5'-phosphotransferase | GTP + Uridine <-> GDP + H+ + UMP | cytosol | 2.7.1.48 | TUE45_RS12270 | -
rxn00709_c0: ATP:uridine 5'-phosphotransferase | ATP + Uridine <-> ADP + H+ + UMP | cytosol | 2.7.1.48 | TUE45_RS12270 | -
rxn00715_c0: ITP:uridine 5'-phosphotransferase | ITP + Uridine <-> H+ + IDP + UMP | cytosol | 2.7.1.48 | TUE45_RS12270 | -
rxn00707_c0: ITP:cytidine 5'-phosphotransferase | ITP + Cytidine <-> CMP + H+ + IDP | cytosol | 2.7.1.48 | TUE45_RS11050 | -
rxn01368_c0: Cytidine aminohydrolase | H2O + H+ + Cytidine <-> NH3 + Uridine | cytosol | 3.5.4.5 | TUE45_RS26765 | -
rxn01146_c0: thymidine:phosphate deoxy-alpha-D-ribosyltransferase | Phosphate + Thymidine <-> Thymine + deoxyribose-1-phosphate | cytosol | 2.4.2.2, 2.4.2.4 | TUE45_RS26770 | -
rxn01520_c0: 5,10-Methylenetetrahydrofolate:dUMP C-methyltransferase | 5-10-Methylenetetrahydrofolate + dUMP -> dTMP + Dihydrofolate | cytosol | 2.1.1.45 | - | -
rxn01145_c0: Thymidylate 5'-phosphohydrolase | H2O + dTMP -> Phosphate + Thymidine | cytosol | 3.1.3.35, 3.1.3.5 | TUE45_RS23125 | -
rxn01143_c0: ATP:thymidine 5'-phosphotransferase | ATP + Thymidine <-> ADP + H+ + dTMP | cytosol | 2.7.1.21 | TUE45_RS31365 | -
rxn01513_c0: ATP:dTMP phosphotransferase | ATP + H+ + dTMP <-> ADP + dTDP | cytosol | 2.7.4.12, 2.7.4.13, 2.7.4.9 | TUE45_RS23940 | -
rxn01512_c0: ATP:dTDP phosphotransferase | ATP + dTDP <-> ADP + TTP | cytosol | 2.7.4.6 | TUE45_RS15900 and TUE45_RS14115 | -
rxn01219_c0: ATP:dCMP phosphotransferase | ATP + H+ + dCMP <-> ADP + dCDP | cytosol | 2.7.4.14, 2.7.4.25 | TUE45_RS11050 | -
rxn05289_c0: NADPH:oxidized-thioredoxin oxidoreductase | NADPH + H+ + trdox <-> NADP + trdrd | cytosol | 1.6.4.5, 1.8.1.9 | TUE45_RS39295 and TUE45_RS07890 and TUE45_RS18935 and TUE45_RS04490 | -
rxn06075_c0: 2'-Deoxyuridine 5'-diphosphate:oxidized-thioredoxin 2'-oxidoreductase | UDP + trdrd -> H2O + dUDP + trdox | cytosol | 1.17.4.1 | (TUE45_RS28290 and TUE45_RS14175) or (TUE45_RS28295 and TUE45_RS14170) | -
rxn00409_c0: ATP:CDP phosphotransferase | ATP + CDP <-> ADP + CTP | cytosol | 2.7.4.6 | TUE45_RS15900 and TUE45_RS14115 | -
rxn00410_c0: UTP:ammonia ligase(ADP-forming) | ATP + NH3 + UTP <-> ADP + Phosphate + CTP + 2 H+ | cytosol | 6.3.4.2 | TUE45_RS03365 and TUE45_RS11125 and TUE45_RS32975 | -
rxn00407_c0: CTP aminohydrolase | H2O + CTP + H+ -> NH3 + UTP | cytosol | 3.5.4.13 | TUE45_RS20110 | -
rxn00412_c0: UTP:L-glutamine amido-ligase (ADP-forming) | H2O + ATP + L-Glutamine + UTP -> ADP + Phosphate + L-Glutamate + CTP + 2 H+ | cytosol | 6.3.4.2 | TUE45_RS03365 and TUE45_RS11125 and TUE45_RS32975 | -
rxn00368_c0: UTP:cytidine 5'-phosphotransferase | UTP + Cytidine <-> UDP + CMP + H+ | cytosol | 2.7.1.48 | TUE45_RS12270 | -
rxn00117_c0: ATP:UDP phosphotransferase | ATP + UDP <-> ADP + UTP | cytosol | 2.7.4.6 | TUE45_RS15900 and TUE45_RS14115 | -
rxn01218_c0: 2'-Deoxycytidine 5'-monophosphate phosphohydrolase | H2O + dCMP -> Phosphate + Deoxycytidine | cytosol | 3.1.3.-, 3.1.3.5 | TUE45_RS23125 | -
rxn01800_c0: Deoxycytidine aminohydrolase | H2O + H+ + Deoxycytidine -> NH3 + Deoxyuridine | cytosol | 3.5.4.14, 3.5.4.5 | TUE45_RS26765 | -
rxn00717_c0: Cytosine aminohydrolase | H2O + H+ + Cytosine -> NH3 + Uracil | cytosol | 3.5.4.1 | TUE45_RS25530 | -
rxn01362_c0: Orotidine-5'-phosphate:diphosphate phospho-alpha-D-ribosyl-transferase | PRPP + Orotate -> PPi + H+ + Orotidylic acid | cytosol | 2.4.2.10 | TUE45_RS20230 | -
rxn00710_c0: orotidine-5'-phosphate carboxy-lyase (UMP-forming) | H+ + Orotidylic acid -> CO2 + UMP | cytosol | 4.1.1.23 | TUE45_RS09345 | -
rxn01465_c0: (S)-Dihydroorotate amidohydrolase | H2O + S-Dihydroorotate <-> H+ + N-Carbamoyl-L-aspartate | cytosol | 3.5.2.3 | TUE45_RS09370 | -
rxn02762_c0: 2',3'-Cyclic CMP 3'-nucleotidohydrolase | H2O + 2',3'-Cyclic CMP -> H+ + 3'-CMP | cytosol | 3.1.4.16 | TUE45_RS12530 | -
rxn00363_c0: Cytidine-5'-monophosphate phosphohydrolase | H2O + CMP -> Phosphate + Cytidine | cytosol | 3.1.3.5, 3.1.3.91 | TUE45_RS23125 | -
rxn00369_c0: GTP:cytidine 5'-phosphotransferase | GTP + Cytidine <-> GDP + CMP + H+ | cytosol | 2.7.1.-, 2.7.1.48 | TUE45_RS12270 | -
rxn00365_c0: ATP:cytidine 5'-phosphotransferase | ATP + Cytidine <-> ADP + CMP + H+ | cytosol | 2.7.1.-, 2.7.1.213, 2.7.1.48 | TUE45_RS12270 | -
rxn02522_c0: 2',3'-Cyclic UMP 3'-nucleotidohydrolase | H2O + 2',3'-Cyclic UMP -> H+ + 3'-UMP | cytosol | 3.1.4.16 | TUE45_RS12530 | -
rxn01025_c0: 5-Methylcytosine aminohydrolase | H2O + H+ + 5-Methylcytosine -> NH3 + Thymine | cytosol | 3.5.4.1 | TUE45_RS25530 | -
rxn00714_c0: P1,P4-bis(5'-uridyl)-tetraphosphate uridylohydrolase | H2O + UppppU -> UTP + H+ + UMP | cytosol | 3.6.1.17 | TUE45_RS15570 | -
rxn00414_c0: hydrogen-carbonate:L-glutamine amido-ligase (ADP-forming, carbamate-phosphorylating) | H2O + 2 ATP + L-Glutamine + H2CO3 -> 2 ADP + Phosphate + L-Glutamate + 2 H+ + Carbamoylphosphate | cytosol | 6.3.5.5 | TUE45_RS34045 and TUE45_RS09355 and TUE45_RS09360 and TUE45_RS34050 | -
rxn01018_c0: Carbamoyl-phosphate:L-aspartate carbamoyltransferase | L-Aspartate + Carbamoylphosphate -> Phosphate + H+ + N-Carbamoyl-L-aspartate | cytosol | 2.1.3.2 | TUE45_RS09375 | -
rxn01626_c0: 5,6-Dihydrouracil amidohydrolase | H2O + Hydrouracil -> H+ + 3-Ureidopropanoate | cytosol | 3.5.2.2 | TUE45_RS34605 | -
rxn02190_c0: 5,6-Dihydrothymine amidohydrolase | H2O + Dihydrothymine -> H+ + 3-Ureidoisobutyrate | cytosol | 3.5.2.2 | TUE45_RS34605 | -